Organism: Tolypocladium ophioglossoides CBS 100239. Proteins placed by automatic annotation (unreviewed entries).

Sub-pathway: 2-hydroxy-3-oxobutyl phosphate from D-ribulose 5-phosphate
Step 1 of 1: 3,4-dihydroxy-2-butanone-4-phosphate synthase (EC 4.1.99.12). Genes: TOPH_04770 (A0A0L0N9C1)
  D-ribulose 5-phosphate = (2S)-2-hydroxy-3-oxobutyl phosphate + formate + H(+) [RHEA:18457]

Pathway: riboflavin biosynthesis (cofactor biosynthesis) in Tolypocladium ophioglossoides CBS 100239.
